L-cysteine degradation IV

Organism: Prunus avium
Source: SweetcherryCyc enzyme list, placed on PMN pathways by enzyme name (computationally predicted pathway/genome database)

Identifier: PWY-8452
Pathway class: L-cysteine Degradation
Evidence in the reference record: experimental

Reactions in order:
1. L-cysteine + an unsulfurated [sulfur carrier] => L-alanine + a sulfurated [sulfur carrier] (EC 2.8.1.7; RXN-12588)
   enzyme: cysteine desulfurase, encoded by PAV_SC0000679.1_G010.1.MK, PAV_SC0007292.1_G040.1.MK, PAV_SC0000108.1_G250.1.MK, PAV_SC0001106.1_G120.1.MK, PAV_SC0001239.1_G130.1.MK, PAV_SC0001825.1_G200.1.MK, PAV_SC0004125.1_G010.1.MK

Genes (7): PAV_SC0000679.1_G010.1.MK, PAV_SC0007292.1_G040.1.MK, PAV_SC0000108.1_G250.1.MK, PAV_SC0001106.1_G120.1.MK, PAV_SC0001239.1_G130.1.MK, PAV_SC0001825.1_G200.1.MK, PAV_SC0004125.1_G010.1.MK
